Organism: Danio rerio

Inferred computationally, by protein orthology, from the curated human pathway; names of forms and residue numbers follow that pathway's proteins.

Steps, following the curated links (steps without a link are placed after those that make their inputs):

Step 1. AKT phosphorylates FOXO3 downstream of FLT3
Reaction: foxo3b + 3 ATP => 3 ADP + phospho-foxo3b {O-phospho-L-serine at 253, O-phospho-L-serine at 315, O-phospho-L-threonine at 32}
Takes place in: nucleoplasm
Catalyst: Active AKT, protein serine/threonine kinase activity (EC 2.7.11.-)
Where:
  Active AKT = any of p-T308,S473-AKT1 (akt3b), p-T309,S474-AKT2 (akt2), p-T305,S472-AKT3 (akt3b)
  p-T308,S473-AKT1 (akt3b): with O-phospho-L-threonine at 308, O-phospho-L-serine at 473
  p-T309,S474-AKT2 (akt2): with O-phospho-L-threonine at 309, O-phospho-L-serine at 474
  p-T305,S472-AKT3 (akt3b): with O-phospho-L-threonine at 305, O-phospho-L-serine at 472
PMID: 16266983, 31066629, 29309929, 14981546, 18391968, 10102273
Leads to: step 2

Step 2. AKT-phosphorylated FOXO3 translocates to cytosol
Reaction: phospho-foxo3b {O-phospho-L-serine at 253, O-phospho-L-serine at 315, O-phospho-L-threonine at 32} [nucleoplasm] => phospho-foxo3b {O-phospho-L-serine at 253, O-phospho-L-serine at 315, O-phospho-L-threonine at 32} [cytosol]
PMID: 29309929, 31066629, 14981546, 18391968

Step 3. Active FLT3:p-Y GRB10:PIK3R1 binds PIK3CA
Reaction: active FLT3:p-Y GRB10:PIK3R1 [plasma membrane] + PIK3CA [cytosol] => active FLT3:p-Y GRB10:PI3K [plasma membrane]
Where:
  active FLT3:p-Y GRB10:PIK3R1 = complex of phospho-grb10a, PIK3R1, Active FLT3
  phospho-grb10a: with O4'-phospho-L-tyrosine
  Active FLT3 = complex of 2 phospho-Autophosphorylated FLT3 homologue E7F1P1, FLT3LG dimer
  phospho-Autophosphorylated FLT3 homologue E7F1P1: with O4'-phospho-L-tyrosine at 589, O4'-phospho-L-tyrosine at 591, O4'-phospho-L-tyrosine at 599, O4'-phospho-L-tyrosine at 768, O4'-phospho-L-tyrosine at 955, O4'-phospho-L-tyrosine at 969
  FLT3LG dimer = complex of 2 Ghost homologue of FLT3LG
  active FLT3:p-Y GRB10:PI3K = complex of phospho-grb10a, PIK3R1, Active FLT3, PIK3CA
PMID: 31066629, 23246379

Step 4. SOS1-mediated nucleotide exchange of RAS downstream of FLT3
Reaction: p21 RAS:GDP [plasma membrane] + GTP [cytosol] => GDP [cytosol] + p21 RAS:GTP [plasma membrane]
Catalyst: Active FLT3:GRB2:SOS1 [plasma membrane], guanyl-nucleotide exchange factor activity (active unit: SOS1)
Where:
  p21 RAS:GDP = complex of mature p21 RAS, GDP
  mature p21 RAS = any of S-Farn-Me-PalmS KRAS4A, S-Farn-Me PalmS NRAS (nras), S-Farn-Me-2xPalmS HRAS (hrasb)
  S-Farn-Me-PalmS KRAS4A: with S-farnesyl-L-cysteine methyl ester at 186, S-palmitoyl-L-cysteine at 180
  S-Farn-Me PalmS NRAS (nras): with S-farnesyl-L-cysteine methyl ester at 186, S-palmitoyl-L-cysteine at 181
  S-Farn-Me-2xPalmS HRAS (hrasb): with S-farnesyl-L-cysteine methyl ester at 186, S-palmitoyl-L-cysteine at 181, S-palmitoyl-L-cysteine at 184
  p21 RAS:GTP = complex of mature p21 RAS, GTP
  Active FLT3:GRB2:SOS1 = complex of SOS1, Active FLT3: GRB2
  Active FLT3: GRB2 = complex of Homologues of GRB2-1, Active FLT3
  Homologues of GRB2-1 = any of grb2a, grb2b
PMID: 8493579
Leads on, in another pathway, to: "Activator" RAF:YWHAB dimer binds RAS:GTP; RAF/MAP kinase cascade

Step 5. Active FLT3:GRB2:p-GAB2:PIK3R1 binds PIK3CA
Reaction: Active FLT3:GRB2:p-Y-GAB2:PIK3R1 [cytosol] + PIK3CA [cytosol] => Active FLT3:GRB2:p-Y GAB2:PI3K [plasma membrane]
Where:
  Active FLT3:GRB2:p-Y-GAB2:PIK3R1 = complex of Active FLT3:GRB2:p-Y-GAB2, PIK3R1
  Active FLT3:GRB2:p-Y-GAB2 = complex of p-Y-GAB2, Active FLT3: GRB2
  p-Y-GAB2: with O4'-phospho-L-tyrosine
  Active FLT3:GRB2:p-Y GAB2:PI3K = complex of Active FLT3:GRB2:p-Y-GAB2:PIK3R1, PIK3CA
PMID: 19438505, 19805105, 31066629, 11027663, 21827948, 9918857

Members (14): A0A0R4I9X7, E7F1P1, akt2, akt3b, foxo3b, grb10a, grb2a, grb2b, hrasb, kras, nras, pik3ca, pik3r1, sos1

Name of the pathway: FLT3 Signaling
Reactome R-DRE-9607240; GO: cytokine-mediated signaling pathway (GO:0019221)

Parent pathway: Cytokine Signaling in Immune system

PMID: 25992210